A KEGG organism pathway
Organism: Leifsonia shinshuensis (Prokaryotes > Bacteria > Actinomycetota > Leifsonia)
Projected from a reference pathway through KEGG orthologs, so not all of it need apply to this organism.
Only part of this genome's gene assignments is listed here.

Reaction sequence 1
1. D-Galactose <=> alpha-D-Galactose (R10619, EC 5.1.3.3). Catalysed by aldose 1-epimerase: F1C12_10310, F1C12_10805, F1C12_20115.
2. alpha-D-Galactose => alpha-D-Galactose 1-phosphate. ATP + alpha-D-Galactose <=> ADP + alpha-D-Galactose 1-phosphate (R01092, EC 2.7.1.6). Catalysed by galactokinase: galK (F1C12_20100).
3. alpha-D-Galactose 1-phosphate + UDP-glucose <=> UDP-alpha-D-galactose + D-Glucose 1-phosphate. UDP-glucose + alpha-D-Galactose 1-phosphate <=> D-Glucose 1-phosphate + UDP-alpha-D-galactose (R00955, EC 2.7.7.12). Catalysed by UDPglucose--hexose-1-phosphate uridylyltransferase: galT (F1C12_20105).
4. UDP-alpha-D-galactose <=> UDP-glucose. UDP-glucose <=> UDP-alpha-D-galactose (R00291, EC 5.1.3.2). Catalysed by UDP-glucose 4-epimerase: galE (F1C12_07995), galE (F1C12_08040), F1C12_17190.

Further reactions
D-Tagatose 6-phosphate <=> D-Tagatose 1,6-bisphosphate. D-Tagatose 6-phosphate + ATP <=> D-Tagatose 1,6-bisphosphate + ADP (R03236, EC 2.7.1.11). Catalysed by ATP-dependent phosphofructokinase / diphosphate-dependent phosphofructokinase: F1C12_06235.
D-Galactose <=> D-Tagatose (R13545, EC 5.3.1.4). Catalysed by L-arabinose isomerase: araA (F1C12_15270).
Lactose => alpha-D-Glucose + D-Galactose. Lactose + H2O <=> alpha-D-Glucose + D-Galactose (R01678, EC 3.2.1.23). Catalysed by beta-galactosidase: F1C12_01855.
alpha-D-Glucose <=> alpha-D-Glucose 6-phosphate. ATP + alpha-D-Glucose <=> ADP + alpha-D-Glucose 6-phosphate (R01786, EC 2.7.1.2). Catalysed by glucokinase: F1C12_06310; glucokinase: F1C12_01295, F1C12_09250, F1C12_11370, F1C12_12380, F1C12_12440, F1C12_19980, F1C12_20025.
Galactan => D-Galactose. Galactan + H2O <=> D-Galactose + Galactan (R01105, EC 3.2.1.23). Catalysed by beta-galactosidase: F1C12_01855; beta-galactosidase: F1C12_08800, F1C12_14985, F1C12_18315, F1C12_18335, F1C12_18630, F1C12_20500.
alpha-D-Galactosyl-(1->3)-1D-myo-inositol <=> D-Galactose + myo-Inositol. alpha-D-Galactosyl-(1->3)-1D-myo-inositol + H2O <=> myo-Inositol + D-Galactose (R01194, EC 3.2.1.22). Catalysed by alpha-galactosidase: F1C12_08940, F1C12_10065, F1C12_10800, F1C12_10810, F1C12_12310, F1C12_15510.
Raffinose => Sucrose. Raffinose + H2O <=> D-Galactose + Sucrose (R01103, EC 3.2.1.22). Catalysed by alpha-galactosidase: F1C12_08940, F1C12_10065, F1C12_10800, F1C12_10810, F1C12_12310, F1C12_15510.
Sucrose => D-Glucose + D-Fructose. Sucrose + H2O <=> D-Fructose + D-Glucose (R00801, EC 3.2.1.10, 3.2.1.20, 3.2.1.26). Catalysed by oligo-1,6-glucosidase: F1C12_11325; alpha-glucosidase: F1C12_03870, F1C12_11145; beta-fructofuranosidase: F1C12_12090, F1C12_12115.
Raffinose => Melibiose. Raffinose + H2O <=> Melibiose + D-Fructose (R02410, EC 3.2.1.26). Catalysed by beta-fructofuranosidase: F1C12_12090, F1C12_12115.
Melibiose => D-Galactose + D-Glucose. Melibiose + H2O <=> D-Galactose + D-Glucose (R01101, EC 3.2.1.22). Catalysed by alpha-galactosidase: F1C12_08940, F1C12_10065, F1C12_10800, F1C12_10810, F1C12_12310, F1C12_15510.
Stachyose => D-Galactose + Raffinose. Stachyose + H2O <=> Raffinose + D-Galactose (R03634, EC 3.2.1.22). Catalysed by alpha-galactosidase: F1C12_08940, F1C12_10065, F1C12_10800, F1C12_10810, F1C12_12310, F1C12_15510.
Stachyose => D-Gal alpha 1->6D-Gal alpha 1->6D-Glucose. Stachyose + H2O <=> D-Gal alpha 1->6D-Gal alpha 1->6D-Glucose + D-Fructose (R03635, EC 3.2.1.26). Catalysed by beta-fructofuranosidase: F1C12_12090, F1C12_12115.
D-Gal alpha 1->6D-Gal alpha 1->6D-Glucose => Melibiose + D-Galactose. D-Gal alpha 1->6D-Gal alpha 1->6D-Glucose + H2O <=> D-Galactose + Melibiose (R05549, EC 3.2.1.22). Catalysed by alpha-galactosidase: F1C12_08940, F1C12_10065, F1C12_10800, F1C12_10810, F1C12_12310, F1C12_15510.
D-Glucose 1-phosphate <=> UDP-glucose. UTP + D-Glucose 1-phosphate <=> Diphosphate + UDP-glucose (R00289, EC 2.7.7.9). Catalysed by UTP--glucose-1-phosphate uridylyltransferase: galU (F1C12_21050).
D-Glucose 1-phosphate <=> alpha-D-Glucose 6-phosphate (R00959, EC 5.4.2.2). Catalysed by phosphoglucomutase: F1C12_13190.
3-beta-D-Galactosyl-sn-glycerol <=> Glycerol + D-Galactose. 3-beta-D-Galactosyl-sn-glycerol + H2O <=> D-Galactose + Glycerol (R01104, EC 3.2.1.22). Catalysed by alpha-galactosidase: F1C12_08940, F1C12_10065, F1C12_10800, F1C12_10810, F1C12_12310, F1C12_15510.
Epimelibiose <=> D-Mannose + D-Galactose. Epimelibiose + H2O <=> D-Mannose + D-Galactose (R01329, EC 3.2.1.22). Catalysed by alpha-galactosidase: F1C12_08940, F1C12_10065, F1C12_10800, F1C12_10810, F1C12_12310, F1C12_15510.
Melibiitol <=> D-Sorbitol + D-Galactose. Melibiitol + H2O <=> D-Sorbitol + D-Galactose (R02926, EC 3.2.1.22). Catalysed by alpha-galactosidase: F1C12_08940, F1C12_10065, F1C12_10800, F1C12_10810, F1C12_12310, F1C12_15510.

The pathway described above: Galactose metabolism - Leifsonia shinshuensis
KEGG pathway lse00052
Class: Metabolism > Carbohydrate metabolism

Modules complete in this genome
Galactose degradation, Leloir pathway, galactose => alpha-D-glucose-1P (M00632)
UDP-Gal biosynthesis, Gal => UDP-Gal (M00554)
